Pentose phosphate pathway in Spiroplasma litorale TN 1
Subsystem of EMBL GEMs Spiroplasma litorale TN 1, a genome-scale metabolic model of Spiroplasma litorale TN 1. It holds 10 reactions and 7 genes.
The model file names no subsystems; reactions are grouped by the subsystem or pathway that their identifiers have in BiGG, VMH, KEGG or MetaCyc, so a group may be only a fragment of its pathway.

1. Glucose 6 phosphate isomerase (G6PI), EC 5.3.1.9
   D-Glucose 6-phosphate <-> Beta D glucose 6 phosphate  (cytosol)
   Genes: WP_075057986.1

2. Beta-D-Glucose-6-phosphate NADP+ 1-oxoreductase (G6PBDH), EC 1.1.1.49
   NADP+ + Beta D glucose 6 phosphate -> 6-phospho-D-glucono-1,5-lactone + H+ + NADPH  (cytosol)

3. 6-phosphogluconolactonase (PGL), EC 3.1.1.31
   6-phospho-D-glucono-1,5-lactone + H2O -> 6-Phospho-D-gluconate + H+  (cytosol)

4. Phosphogluconate dehydrogenase (GND), EC 1.1.1.44
   6-Phospho-D-gluconate + NADP+ -> CO2 + NADPH + D-Ribulose 5-phosphate  (cytosol)
   Genes: WP_075058290.1

5. Ribulose 5-phosphate 3-epimerase (RPE), EC 5.1.3.1
   D-Ribulose 5-phosphate <-> D-Xylulose 5-phosphate  (cytosol)
   Genes: WP_075057946.1

6. Transketolase (TKT1), EC 2.2.1.1
   Alpha-D-Ribose 5-phosphate + D-Xylulose 5-phosphate <-> Glyceraldehyde 3-phosphate + Sedoheptulose 7-phosphate  (cytosol)
   Genes: WP_075058237.1

7. Transketolase (TKT2), EC 2.2.1.1
   D-Erythrose 4-phosphate + D-Xylulose 5-phosphate <-> D-Fructose 6-phosphate + Glyceraldehyde 3-phosphate  (cytosol)
   Genes: WP_075058237.1

8. Phosphofructokinase (s7p) (PFK_3), EC 2.7.1.11
   ATP + Sedoheptulose 7-phosphate -> ADP + H+ + Sedoheptulose 1,7-bisphosphate  (cytosol)
   Genes: WP_075058605.1

9. Sedoheptulose 1,7-bisphosphate D-glyceraldehyde-3-phosphate-lyase (FBA3), EC 4.1.2.13
   Sedoheptulose 1,7-bisphosphate <-> Dihydroxyacetone phosphate + D-Erythrose 4-phosphate  (cytosol)
   Genes: WP_075058363.1

10. Ribose-5-phosphate isomerase (RPI), EC 5.3.1.6
   Alpha-D-Ribose 5-phosphate <-> D-Ribulose 5-phosphate  (cytosol)
   Genes: WP_075057812.1

Genes: WP_075058363.1, WP_075057986.1, WP_075058290.1, WP_075058605.1, WP_075057946.1, WP_075057812.1, WP_075058237.1